Gluconeogenesis in Pelovirga terrestris

Class: Carbohydrate biosynthesis. Proteins placed by automatic annotation (unreviewed entries).

Member: glucose-6-phosphate isomerase (EC 5.3.1.9). Genes: pgi (ICT70_12815, A0A8J6QT59)
  alpha-D-glucose 6-phosphate = beta-D-fructose 6-phosphate [RHEA:11816]
Member: triose-phosphate isomerase (EC 5.3.1.1). Genes: tpiA (ICT70_00355, A0A8J6UG43)
  D-glyceraldehyde 3-phosphate = dihydroxyacetone phosphate [RHEA:18585]
Member: phosphoenolpyruvate carboxykinase (ATP) (EC 4.1.1.49). Genes: pckA (ICT70_04340, A0A8J6R537)
  oxaloacetate + ATP = phosphoenolpyruvate + ADP + CO2 [RHEA:18617]
